modelHpoBIGG (hanpo-GEM): Autophagy - yeast
Organism: Ogataea polymorpha
25 reactions and 11 genes.

1. 4PP-IP5 pyrophosphorylation to 4,5-PP2-IP4 (r_0074), EC 2.7.4.21
   4-diphospho-1D-myo-inositol pentakisphosphate + ATP + 2 H+ → 4,5-bis(diphospho)-1D-myo-inositol tetrakisphosphate + ADP + H2O  (cytoplasm)
   Genes: Hanpo2_17477
   Evidence: PMID 17412958
   Note: Included by getModelFromHomology

2. 5-diphosphoinositol-1,2,3,4,6-pentakisphosphate synthase (r_0083), EC 2.7.4.21
   ATP + H+ + myo-inositol hexakisphosphate → 5-diphospho-1D-myo-inositol pentakisphosphate + ADP  (cytoplasm)
   Genes: Hanpo2_17477
   Evidence: PMID 11956213
   KEGG R09087
   Note: Included by getModelFromHomology

3. 6PP-IP5 pyrophosphorylation to 5,6-PP2-IP4 (r_0093), EC 2.7.4.21
   6-diphospho-1D-myo-inositol pentakisphosphate + ATP + 2 H+ → 5,6-bis(diphospho)-1D-myo-inositol tetrakisphosphate + ADP + H2O  (cytoplasm)
   Genes: Hanpo2_17477
   Evidence: PMID 17412958
   Note: Included by getModelFromHomology

4. diphosphoinositol-1,3,4,6-tetrakisphosphate synthase (r_0358), EC 2.7.4.21
   ATP + 5 H+ + myo-inositol 1,3,4,5,6-pentakisphosphate + 2 phosphate → 5,6-bis(diphospho)-1D-myo-inositol tetrakisphosphate + ADP + 2 H2O  (cytoplasm)
   Genes: Hanpo2_17477
   Evidence: PMID 11956213
   Note: Included by getModelFromHomology

5. inositol-1,4,5-triphosphate 6-kinase, nucleus (r_0574), EC 2.7.1.151
   1D-myo-inositol 1,4,5-trisphosphate + ATP + H+ → 1D-myo-inositol 1,4,5,6-tetrakisphosphate + ADP  (nucleus)
   Genes: Hanpo2_15319
   Evidence: PMID 11956213
   KEGG R05800
   Note: Included by getModelFromHomology

6. inositol-1,4,5,6- tetrakisphosphate 3-kinase, nucleus (r_0573), EC 2.7.1.151
   1D-myo-inositol 1,4,5,6-tetrakisphosphate + ATP + H+ → ADP + myo-inositol 1,3,4,5,6-pentakisphosphate  (nucleus)
   Genes: Hanpo2_15319
   Evidence: PMID 11956213
   KEGG R05801
   Note: Included by getModelFromHomology

7. inositol-1,4,5-trisphosphate 3-kinase, nucleus (r_0575), EC 2.7.1.151
   1D-myo-inositol 1,4,5-trisphosphate + ATP + H+ → 1D-myo-inositol 1,3,4,5-tetrakisphosphate + ADP  (nucleus)
   Genes: Hanpo2_15319
   Evidence: PMID 11956213
   KEGG R03433
   Note: Included by getModelFromHomology

8. inositol-1,3,4,5-triphosphate 6-kinase, nucleus (r_0572), EC 2.7.1.151
   1D-myo-inositol 1,3,4,5-tetrakisphosphate + ATP + H+ → ADP + myo-inositol 1,3,4,5,6-pentakisphosphate  (nucleus)
   Genes: Hanpo2_15319
   Evidence: PMID 11956213
   Note: Included by getModelFromHomology

9. PI 3-P phosphatase (1-16:0, 2-16:1), cytoplasm (r_3120), EC 3.1.3.-, 3.1.3.36, 3.1.3.64
   H2O + 1-phosphatidyl-1D-myo-inositol 3-phosphate (1-16:0, 2-16:1) → phosphate + 1-phosphatidyl-1D-myo-inositol (1-16:0, 2-16:1)  (cytoplasm)
   Genes: Hanpo2_17384 or Hanpo2_92152 or Hanpo2_94126
   Evidence: PMID 22345606
   Note: Included by getModelFromHomology

10. PI 3-P phosphatase (1-16:1, 2-16:1), cytoplasm (r_3121), EC 3.1.3.-, 3.1.3.36, 3.1.3.64
   H2O + 1-phosphatidyl-1D-myo-inositol 3-phosphate (1-16:1, 2-16:1) → phosphate + 1-phosphatidyl-1D-myo-inositol (1-16:1, 2-16:1)  (cytoplasm)
   Genes: Hanpo2_17384 or Hanpo2_92152 or Hanpo2_94126
   Evidence: PMID 22345606
   Note: Included by getModelFromHomology

11. PI 3-P phosphatase (1-18:0, 2-16:1), cytoplasm (r_3122), EC 3.1.3.-, 3.1.3.36, 3.1.3.64
   H2O + 1-phosphatidyl-1D-myo-inositol 3-phosphate (1-18:0, 2-16:1) → phosphate + 1-phosphatidyl-1D-myo-inositol (1-18:0, 2-16:1)  (cytoplasm)
   Genes: Hanpo2_17384 or Hanpo2_92152 or Hanpo2_94126
   Evidence: PMID 22345606
   Note: Included by getModelFromHomology

12. PI 3-P phosphatase (1-18:1, 2-16:1), cytoplasm (r_3123), EC 3.1.3.-, 3.1.3.36, 3.1.3.64
   H2O + 1-phosphatidyl-1D-myo-inositol 3-phosphate (1-18:1, 2-16:1) → phosphate + 1-phosphatidyl-1D-myo-inositol (1-18:1, 2-16:1)  (cytoplasm)
   Genes: Hanpo2_17384 or Hanpo2_92152 or Hanpo2_94126
   Evidence: PMID 22345606
   Note: Included by getModelFromHomology

13. PI 3-P phosphatase (1-16:0, 2-18:1), cytoplasm (r_3124), EC 3.1.3.-, 3.1.3.36, 3.1.3.64
   H2O + 1-phosphatidyl-1D-myo-inositol 3-phosphate (1-16:0, 2-18:1) → phosphate + 1-phosphatidyl-1D-myo-inositol (1-16:0, 2-18:1)  (cytoplasm)
   Genes: Hanpo2_17384 or Hanpo2_92152 or Hanpo2_94126
   Evidence: PMID 22345606
   Note: Included by getModelFromHomology

14. PI 3-P phosphatase (1-16:1, 2-18:1), cytoplasm (r_3125), EC 3.1.3.-, 3.1.3.36, 3.1.3.64
   H2O + 1-phosphatidyl-1D-myo-inositol 3-phosphate (1-16:1, 2-18:1) → phosphate + 1-phosphatidyl-1D-myo-inositol (1-16:1, 2-18:1)  (cytoplasm)
   Genes: Hanpo2_17384 or Hanpo2_92152 or Hanpo2_94126
   Evidence: PMID 22345606
   Note: Included by getModelFromHomology

15. PI 3-P phosphatase (1-18:0, 2-18:1), cytoplasm (r_3126), EC 3.1.3.-, 3.1.3.36, 3.1.3.64
   H2O + 1-phosphatidyl-1D-myo-inositol 3-phosphate (1-18:0, 2-18:1) → phosphate + 1-phosphatidyl-1D-myo-inositol (1-18:0, 2-18:1)  (cytoplasm)
   Genes: Hanpo2_17384 or Hanpo2_92152 or Hanpo2_94126
   Evidence: PMID 22345606
   Note: Included by getModelFromHomology

16. PI 3-P phosphatase (1-18:1, 2-18:1), cytoplasm (r_3127), EC 3.1.3.-, 3.1.3.36, 3.1.3.64
   H2O + 1-phosphatidyl-1D-myo-inositol 3-phosphate (1-18:1, 2-18:1) → phosphate + 1-phosphatidyl-1D-myo-inositol (1-18:1, 2-18:1)  (cytoplasm)
   Genes: Hanpo2_17384 or Hanpo2_92152 or Hanpo2_94126
   Evidence: PMID 22345606
   Note: Included by getModelFromHomology

17. L-aspartate transport (r_1188)
   H+ [vacuole] + L-asparagine [vacuole] → H+ [cytoplasm] + L-asparagine [cytoplasm]
   Genes: Hanpo2_15962 or Hanpo2_43664 or Hanpo2_84558
   Evidence: PMID 11274162
   Note: Included by getModelFromHomology

18. L-glutamine transport (r_1198)
   H+ [vacuole] + L-glutamine [vacuole] → H+ [cytoplasm] + L-glutamine [cytoplasm]
   Genes: Hanpo2_15962 or Hanpo2_43664 or Hanpo2_84558
   Evidence: PMID 11274162
   Note: Included by getModelFromHomology

19. L-isoleucine transport (r_1202)
   L-isoleucine [vacuole] ⇌ L-isoleucine [cytoplasm]
   Genes: Hanpo2_76352
   Evidence: PMID 17021250
   Note: Included by getModelFromHomology

20. L-isoleucine transport (r_1204)
   H+ [vacuole] + L-isoleucine [vacuole] → H+ [cytoplasm] + L-isoleucine [cytoplasm]
   Genes: Hanpo2_15962 or Hanpo2_43664 or Hanpo2_84558
   Evidence: PMID 11274162
   Note: Included by getModelFromHomology

21. L-leucine transport, vacuoluar (r_1208)
   L-leucine [vacuole] ⇌ L-leucine [cytoplasm]
   Genes: Hanpo2_76352
   Evidence: PMID 17021250
   Note: Included by getModelFromHomology

22. L-leucine transport, vacuoluar (r_1210)
   H+ [vacuole] + L-leucine [vacuole] → H+ [cytoplasm] + L-leucine [cytoplasm]
   Genes: Hanpo2_15962 or Hanpo2_43664 or Hanpo2_84558
   Evidence: PMID 11274162
   Note: Included by getModelFromHomology

23. L-tyrosine transport (r_1220)
   L-tyrosine [vacuole] ⇌ L-tyrosine [cytoplasm]
   Genes: Hanpo2_76352
   Evidence: PMID 17021250
   Note: Included by getModelFromHomology

24. L-tyrosine transport (r_1222)
   H+ [vacuole] + L-tyrosine [vacuole] → H+ [cytoplasm] + L-tyrosine [cytoplasm]
   Genes: Hanpo2_15962 or Hanpo2_43664 or Hanpo2_84558
   Evidence: PMID 11274162
   Note: Included by getModelFromHomology

25. serine palmitotransferase (r_0993), EC 2.3.1.50
   L-serine + palmitoyl-CoA → 3-ketosphinganine + CO2 + CoA  (endoplasmic reticulum)
   Genes: Hanpo2_16570 and Hanpo2_74426
   Evidence: PMID 10713067, 18296751, 2066332, 8058731
   KEGG R01281
   Note: Included by getModelFromHomology